Protein biosynthesis > mRNA quality control > Exon Junction complex (EJC) > peripheral components > component SRm160
Helianthus annuus, MapMan bin assignment (PLAZA 5.0)

Identifier: 17.3.1.2.2
Parent bin: Protein biosynthesis > mRNA quality control > Exon Junction complex (EJC) > peripheral components

Genes assigned to this bin (4):
HanXRQChr08g0237471 HanXRQChr08g0237461 HanXRQChr01g0001871 HanXRQChr08g0237371
